A KEGG organism pathway
Organism: Algoriphagus halophilus (Prokaryotes > Bacteria > Bacteroidota > Algoriphagus)
Genes are placed on KEGG's reference pathway by orthology. The organism may not use every step.
Only part of this genome's gene assignments is listed here.

## Reactions
  15-cis-Phytoene => all-trans-Phytofluene. 15-cis-Phytoene + Acceptor <=> all-trans-Phytofluene + Reduced acceptor (R09692, EC 1.3.99.28, 1.3.99.29, 1.3.99.31). Catalysed by phytoene desaturase: crtI (V8V91_16635).
  all-trans-Phytofluene => all-trans-zeta-Carotene. all-trans-Phytofluene + Acceptor <=> all-trans-zeta-Carotene + Reduced acceptor (R04787, EC 1.3.99.28, 1.3.99.29, 1.3.99.31). Catalysed by phytoene desaturase: crtI.
  all-trans-zeta-Carotene => all-trans-Neurosporene. all-trans-zeta-Carotene + Reduced acceptor + Oxygen <=> all-trans-Neurosporene + 2 H2O + Acceptor (R04798, EC 1.3.99.26, 1.3.99.28, 1.3.99.31). Catalysed by phytoene desaturase: crtI.
  all-trans-Neurosporene => Lycopene. all-trans-Neurosporene + Reduced acceptor + Oxygen <=> Lycopene + Acceptor + 2 H2O (R04800, EC 1.3.99.26, 1.3.99.31). Catalysed by phytoene desaturase: crtI.

The pathway described above: Carotenoid biosynthesis - Algoriphagus halophilus
KEGG pathway ahap00906
Class: Metabolism > Metabolism of terpenoids and polyketides
